Myo-inositol biosynthesis in Halteria grandinella

Class: Polyol metabolism. Proteins placed by automatic annotation (unreviewed entries).

Sub-pathway: myo-inositol from D-glucose 6-phosphate
Step 1 of 2: inositol-3-phosphate synthase (EC 5.5.1.4). Genes: FGO68_gene9974 (A0A8J8T4K2)
  D-glucose 6-phosphate = 1D-myo-inositol 3-phosphate [RHEA:10716]
